Pathway: Endocytosis - Akanthomyces muscarius
KEGG pathway amus04144
Organism: Akanthomyces muscarius (Eukaryotes > Fungi > Ascomycetes > Sordariomycetes)
Genes are placed on KEGG's reference pathway by orthology. The organism may not use every step.
Class: Cellular Processes > Transport and catabolism

Interactions and regulation (reference wiring, genes placed by orthology)
LMH87_008197 [VPS45] binds LMH87_009120 [RBSN].
LMH87_000380 [CHMP5] binds LMH87_000721 [VPS4].
LMH87_000721 [VPS4] binds LMH87_007112 [VTA1].
LMH87_000672 [CHMP7] binds LMH87_007805 [CHMP4A_B].
LMH87_007805 [CHMP4A_B] binds LMH87_003177 [PDCD6IP].
LMH87_001667 [CHMP1] binds the complex of LMH87_000721 [VPS4] + LMH87_007112 [VTA1] and LMH87_010790 [CHMP2A].
LMH87_010947 [HGS] binds LMH87_011384 [STAM].

Genes
LMH87_000063: hypothetical protein [K07941]
LMH87_003956: hypothetical protein [K00889; EC 2.7.1.68]
LMH87_000847: hypothetical protein [K01115; EC 3.1.4.4]
LMH87_006264: hypothetical protein [K01115; EC 3.1.4.4]
LMH87_006946: hypothetical protein [K01115; EC 3.1.4.4]
LMH87_012203: hypothetical protein [K04646]
LMH87_010114: hypothetical protein [K11824]
LMH87_006663: hypothetical protein [K11825]
LMH87_009274: hypothetical protein [K11826]
LMH87_006200: hypothetical protein [K11827]
LMH87_004020: hypothetical protein [K12562]
LMH87_006472: hypothetical protein [K12471]
LMH87_011390: hypothetical protein [K12471]
LMH87_007860: uncharacterized protein [K12472]
LMH87_009929: hypothetical protein [K19366]
LMH87_011768: hypothetical protein [K10591; EC 2.3.2.26]
LMH87_001815: hypothetical protein [K23612]
LMH87_000061: hypothetical protein [K17260]
LMH87_008623: uncharacterized protein [K18584]
LMH87_005262: hypothetical protein [K05757]
LMH87_003735: hypothetical protein [K05758]
LMH87_009408: hypothetical protein [K05756]
LMH87_001892: hypothetical protein [K05755]
LMH87_010112: hypothetical protein [K05754]
LMH87_006048: hypothetical protein [K03283]
LMH87_010154: hypothetical protein [K03283]
LMH87_009096: uncharacterized protein [K10364]
LMH87_012087: hypothetical protein [K10365]
LMH87_009516: hypothetical protein [K18467]
LMH87_007199: hypothetical protein [K18466]
LMH87_001102: hypothetical protein [K18468]
LMH87_001802: hypothetical protein [K17918]
LMH87_010946: hypothetical protein [K11839; EC 3.4.19.12]
LMH87_000719: hypothetical protein [K11866; EC 3.4.19.12]
LMH87_002700: hypothetical protein [K07897; EC 3.6.5.2]
LMH87_010947: hypothetical protein [K12182]
LMH87_011384: hypothetical protein [K04705]
LMH87_011937: hypothetical protein [K12183]
LMH87_006758: hypothetical protein [K12184]
LMH87_010815: hypothetical protein [K12188]
LMH87_010544: hypothetical protein [K12190]
LMH87_009084: uncharacterized protein [K12189]
LMH87_008578: uncharacterized protein [K12195]
LMH87_007805: uncharacterized protein [K12194]
LMH87_000284: hypothetical protein [K12193]
LMH87_010790: hypothetical protein [K12191]
LMH87_000672: hypothetical protein [K15053]
LMH87_000721: hypothetical protein [K12196]
LMH87_007112: hypothetical protein [K12199]
LMH87_001667: hypothetical protein [K12197]
LMH87_000380: hypothetical protein [K12198]
LMH87_006203: hypothetical protein [K19476]
LMH87_003177: hypothetical protein [K12200]
LMH87_002828: hypothetical protein [K17917]
LMH87_003512: hypothetical protein [K04513]
LMH87_006683: hypothetical protein [K07888, K07889]
LMH87_009120: uncharacterized protein [K12481]
LMH87_008197: uncharacterized protein [K12479]
LMH87_007433: hypothetical protein [K17919]
LMH87_010506: hypothetical protein [K07901]
LMH87_011992: hypothetical protein [K07904]
LMH87_006190: hypothetical protein [K10396; EC 5.6.1.3]
LMH87_011702: hypothetical protein [K04393]
LMH87_010996: hypothetical protein [K12486]
LMH87_003651: hypothetical protein [K12488]
LMH87_006697: hypothetical protein [K12492]
LMH87_006634: hypothetical protein [K12493]
LMH87_008043: uncharacterized protein [K18442]
LMH87_000641: hypothetical protein [K18443]
LMH87_005504: hypothetical protein [K07937]
